Pathway: Citrate cycle (TCA cycle) - Clostridium manihotivorum
KEGG pathway cmah00020
Organism: Clostridium manihotivorum (Prokaryotes > Bacteria > Clostridia > Clostridium)
Genes are placed on KEGG's reference pathway by orthology. The organism may not use every step.
Class: Metabolism > Carbohydrate metabolism

The citrate cycle (TCA cycle, Krebs cycle) is an important aerobic pathway for the final steps of the oxidation of carbohydrates and fatty acids. The cycle starts with acetyl-CoA, the activated form of acetate, derived from glycolysis and pyruvate oxidation for carbohydrates and from beta oxidation of fatty acids. The two-carbon acetyl group in acetyl-CoA is transferred to the four-carbon compound of oxaloacetate to form the six-carbon compound of citrate. In a series of reactions two carbons in citrate are oxidized to CO2 and the reaction pathway supplies NADH for use in the oxidative phosphorylation and other metabolic processes. The pathway also supplies important precursor metabolites including 2-oxoglutarate. At the end of the cycle the remaining four-carbon part is transformed back to oxaloacetate. According to the genome sequence data, many organisms seem to lack genes for the full cycle, but contain genes for specific segments.

Citrate cycle (TCA cycle, Krebs cycle) (module M00009, partly present):
(1) Acetyl-CoA + Oxaloacetate <=> Citrate. Reaction R00351. No gene is listed for this step.
(2) Citrate <=> Isocitrate. Citrate <=> cis-Aconitate + H2O (R01325, EC 4.2.1.3). Catalysed by aconitate hydratase A / 2-methylisocitrate dehydratase: C1I91_22440. Then: Isocitrate <=> cis-Aconitate + H2O (R01900, EC 4.2.1.3). Catalysed by aconitate hydratase A / 2-methylisocitrate dehydratase: C1I91_22440. Alternatively: Citrate <=> Isocitrate (R01324, EC 4.2.1.3). Catalysed by aconitate hydratase A / 2-methylisocitrate dehydratase: C1I91_22440.
(3) Isocitrate <=> 2-Oxoglutarate. Isocitrate + NAD+ <=> 2-Oxoglutarate + CO2 + NADH + H+ (R00709, EC 1.1.1.41). Catalysed by isocitrate dehydrogenase (NAD+): C1I91_22435.
(4) 2-Oxoglutarate + Enzyme N6-(lipoyl)lysine => [Dihydrolipoyllysine-residue succinyltransferase] S-succinyldihydrolipoyllysine. Reaction R00621 then R03316 or R01700. No gene is listed for this step.
(5) [Dihydrolipoyllysine-residue succinyltransferase] S-succinyldihydrolipoyllysine <=> Succinyl-CoA + Enzyme N6-(dihydrolipoyl)lysine. Succinyl-CoA + Enzyme N6-(dihydrolipoyl)lysine <=> CoA + [Dihydrolipoyllysine-residue succinyltransferase] S-succinyldihydrolipoyllysine (R02570, EC 2.3.1.61). Catalysed by 2-oxoglutarate dehydrogenase E2 component (dihydrolipoamide succinyltransferase): C1I91_12800.
(6) Enzyme N6-(dihydrolipoyl)lysine <=> Enzyme N6-(lipoyl)lysine. Reaction R07618. No gene is listed for this step.
Alternative to steps 4-5: 2-Oxoglutarate <=> Succinyl-CoA. 2 Reduced ferredoxin + Succinyl-CoA + CO2 + 2 H+ <=> 2 Oxidized ferredoxin + 2-Oxoglutarate + CoA (R01197, EC 1.2.7.11, 1.2.7.3). Catalysed by 2-oxoglutarate/2-oxoacid ferredoxin oxidoreductase subunit alpha: C1I91_07310; 2-oxoglutarate/2-oxoacid ferredoxin oxidoreductase subunit beta: C1I91_07315.
(7) Succinyl-CoA <=> Succinate. Reaction R00405 or R00432 or R00727 or R10343. No gene is listed for this step.
(8) Succinate <=> Fumarate. Reaction R02164. No gene is listed for this step.
(9) Fumarate <=> (S)-Malate. (S)-Malate <=> Fumarate + H2O (R01082, EC 4.2.1.2). Catalysed by fumarate hydratase subunit alpha: C1I91_03835; fumarate hydratase subunit beta: C1I91_03840.
(10) (S)-Malate => Oxaloacetate. Reaction R00342 or R00361. No gene is listed for this step.

Further reactions:
Pyruvate <=> Acetyl-CoA. 2 Reduced ferredoxin + Acetyl-CoA + CO2 + 2 H+ <=> 2 Oxidized ferredoxin + Pyruvate + CoA (R01196, EC 1.2.7.1, 1.2.7.11). Catalysed by 2-oxoglutarate/2-oxoacid ferredoxin oxidoreductase subunit alpha: C1I91_07310; 2-oxoglutarate/2-oxoacid ferredoxin oxidoreductase subunit beta: C1I91_07315; pyruvate-ferredoxin/flavodoxin oxidoreductase: nifJ (C1I91_02100), nifJ (C1I91_08195).

Modules complete in this genome:
Pyruvate oxidation, pyruvate => acetyl-CoA (M00307)
